# Photosynthesis > photophosphorylation > photosystem II > assembly > thioredoxin (TRX-M)

Organism: Durio zibethinus
Source: MapMan bin assignment (PLAZA 5.0)

Genes assigned to this bin (8):
- Duzib248G1282
- Duzib132G0608
- Duzib170G1056
- Duzib041G0735
- Duzib116G0494
- Duzib093G2147
- Duzib132G0535
- Duzib213G0945

Identifier: 1.1.1.3.22
Parent bin: Photosynthesis > photophosphorylation > photosystem II > assembly
